Nutrient uptake > sulfur assimilation > sulfite detoxification > sulfite oxidase
Oryza sativa Kitaake, MapMan bin assignment (PLAZA 5.0)

Identifier: 25.2.2.1
Parent bin: Nutrient uptake > sulfur assimilation > sulfite detoxification

Genes assigned to this bin (2):
- OsKitaake08g224600
- OsKitaake12g116200
